Tetrahydrofolate interconversion in Aureobasidium subglaciale EXF-2481

Class: One-carbon metabolism. Proteins placed by automatic annotation (unreviewed entries).

Member: glycine hydroxymethyltransferase (EC 2.1.2.1). Genes: AUEXF2481DRAFT_69143 (A0A074YCY4), AUEXF2481DRAFT_45740 (A0A074YU27)
  (6R)-5,10-methylene-5,6,7,8-tetrahydrofolate + glycine + H2O = (6S)-5,6,7,8-tetrahydrofolate + L-serine [RHEA:15481]
Member: formate--tetrahydrofolate ligase (EC 6.3.4.3). Genes: AUEXF2481DRAFT_68444 (A0A074Y4E7)
  (6S)-5,6,7,8-tetrahydrofolate + formate + ATP = (6R)-10-formyltetrahydrofolate + ADP + phosphate [RHEA:20221]
Other members. Genes: AUEXF2481DRAFT_65792 (A0A074YB36), AUEXF2481DRAFT_45393 (A0A074YQM8)
